Organism: Brachybacterium paraconglomeratum. Proteins placed by automatic annotation (unreviewed entries).

Sub-pathway: nicotinate D-ribonucleotide from nicotinate
Step 1 of 1: nicotinate phosphoribosyltransferase (EC 6.3.4.21). Genes: DS079_12290 (A0A426SHU6)
  5-phospho-alpha-D-ribose 1-diphosphate + nicotinate + ATP + H2O = nicotinate beta-D-ribonucleotide + ADP + phosphate + diphosphate [RHEA:36163]

Sub-pathway: deamido-NAD(+) from nicotinate D-ribonucleotide
Step 1 of 1: nicotinate-nucleotide adenylyltransferase (EC 2.7.7.18). Genes: nadD (DS079_04385, A0A3R8QQ13)
  nicotinate beta-D-ribonucleotide + ATP + H(+) = deamido-NAD(+) + diphosphate [RHEA:22860]

Sub-pathway: NAD(+) from deamido-NAD(+) (L-Gln route)
Step 1 of 1: NAD(+) synthase (glutamine-hydrolyzing) (EC 6.3.5.1). Genes: nadE (DS079_09365, A0A426SJT8)
  deamido-NAD(+) + L-glutamine + ATP + H2O = L-glutamate + AMP + diphosphate + NAD(+) + H(+) [RHEA:24384]

Pathway: NAD(+) biosynthesis (cofactor biosynthesis) in Brachybacterium paraconglomeratum.
